Organism: Venturia nashicola. Proteins placed by automatic annotation (unreviewed entries).

Sub-pathway: CTP from UDP
Step 2 of 2: CTP synthase (glutamine hydrolyzing) (EC 6.3.4.2). Genes: E6O75_ATG08520 (A0A4Z1NW89)
  UTP + L-glutamine + ATP + H2O = CTP + L-glutamate + ADP + phosphate + 2 H(+) [RHEA:26426]

Pathway: CTP biosynthesis via de novo pathway (pyrimidine metabolism) in Venturia nashicola.
